# Pah
Organism: Rattus norvegicus (translated from human by orthology)
Identifier: F7FDL3

Regulation collected from pathway and interaction resources:
- Prkaca acts on Pah [PhosphoSite, iPTMnet, phosphoELM; PMID 11359875, 12185072, 15096628, 20937381]
- Signalling regulators without a cited paper, each acts on Pah: Prkx [PhosphoSite, phosphoELM]
- Creb1 (Cyclic AMP-responsive element-binding protein 1) induces transcription of Pah [ExTRI, NTNU.Curated; PMID 11762195]
- Binding partners, no direction known: Pah [BioGRID, HINT, HPRD, Lit-BM-17; PMID 11461190, 9642259, 27049649, 31076506, 31118288]